Starch and sucrose metabolism in Butyricimonas sp. Marseille-P3923 (metagenomic species pangenome msp_0088)
Subsystem of Gut microbiome atlas model msp_0088, a genome-scale metabolic model of Butyricimonas sp. Marseille-P3923 (metagenomic species pangenome msp_0088). It holds 10 reactions.
The model file names no subsystems; reactions are grouped by the subsystem or pathway that their identifiers have in BiGG, VMH, KEGG or MetaCyc, so a group may be only a fragment of its pathway.

1. UDP-D-glucuronate carboxy-lyase (rxn01007), EC 4.1.1.35
   H+ + UDPglucuronate <-> CO2 + UDP-xylose  (cytosol)

2. UDPglucuronate 4-epimerase (rxn01008), EC 5.1.3.6
   UDPglucuronate <-> UDPgalacturonate  (cytosol)

3. beta-D-Glucose 1-phosphate 1,6-phosphomutase (rxn01967), EC 5.4.2.6
   beta-D-Glucose 1-phosphate <-> beta-D-Glucose 6-phosphate  (cytosol)

4. Sucrose 6-phosphate fructohydrolase (rxn02760), EC 3.2.1.26
   H2O + 6-Phosphosucrose -> D-glucose-6-phosphate + D-Fructose  (cytosol)

5. Dextrin 6-alpha-D-glucanohydrolase (rxn06094), EC 3.2.1.33
   H2O + Starch -> D-Glucose + Amylose  (cytosol)

6. Amylomaltase (maltotriose) (rxn08126), EC 2.4.1.25
   Maltose + Amylotriose <-> D-Glucose + Maltotetraose  (cytosol)

7. Amylomaltase (maltotetraose) (rxn08127), EC 2.4.1.25
   Maltose + Maltotetraose <-> D-Glucose + Maltopentaose  (cytosol)

8. Amylomaltase (maltopentaose) (rxn08128), EC 2.4.1.25
   Maltose + Maltopentaose <-> D-Glucose + Maltohexaose  (cytosol)

9. 1,4-alpha-D-Glucan:orthophosphate alpha-D-glucosyltransferase (rxn06096), EC 2.4.1.1
   Phosphate + H+ + Starch <-> Glucose-1-phosphate + Amylose  (cytosol)

10. 1,4-alpha-D-Glucan maltohydrolase (rxn06097), EC 3.2.1.2
   Starch -> 4 D-Glucose + Maltose  (cytosol)